Phosphatidylinositol phosphate biosynthesis in Urocitellus parryii

Class: Phospholipid metabolism. Proteins placed by automatic annotation (unreviewed entries).

Member: phosphatidylinositol-4,5-bisphosphate 3-kinase (EC 2.7.1.153); non-specific serine/threonine protein kinase (EC 2.7.11.1); phosphatidylinositol 3-kinase (EC 2.7.1.137); phosphatidylinositol-4-phosphate 3-kinase (EC 2.7.1.154). Genes: PIK3CG (A0A8D2HRB4)
  a 1,2-diacyl-sn-glycero-3-phospho-(1D-myo-inositol-4,5-bisphosphate) + ATP = a 1,2-diacyl-sn-glycero-3-phospho-(1D-myo-inositol-3,4,5-trisphosphate) + ADP + H(+) [RHEA:21292]
  L-seryl-[protein] + ATP = O-phospho-L-seryl-[protein] + ADP + H(+) [RHEA:17989]
  a 1,2-diacyl-sn-glycero-3-phospho-(1D-myo-inositol) + ATP = a 1,2-diacyl-sn-glycero-3-phospho-(1D-myo-inositol-3-phosphate) + ADP + H(+) [RHEA:12709]
  a 1,2-diacyl-sn-glycero-3-phospho-(1D-myo-inositol 4-phosphate) + ATP = a 1,2-diacyl-sn-glycero-3-phospho-(1D-myo-inositol-3,4-bisphosphate) + ADP + H(+) [RHEA:18373]
Member: phosphatidylinositol-4,5-bisphosphate 3-kinase (EC 2.7.1.153); non-specific serine/threonine protein kinase (EC 2.7.11.1); phosphatidylinositol 3-kinase (EC 2.7.1.137). Genes: PIK3CA (A0A8D2IET4)
  a 1,2-diacyl-sn-glycero-3-phospho-(1D-myo-inositol-4,5-bisphosphate) + ATP = a 1,2-diacyl-sn-glycero-3-phospho-(1D-myo-inositol-3,4,5-trisphosphate) + ADP + H(+) [RHEA:21292]
  L-seryl-[protein] + ATP = O-phospho-L-seryl-[protein] + ADP + H(+) [RHEA:17989]
  a 1,2-diacyl-sn-glycero-3-phospho-(1D-myo-inositol) + ATP = a 1,2-diacyl-sn-glycero-3-phospho-(1D-myo-inositol-3-phosphate) + ADP + H(+) [RHEA:12709]
  1-octadecanoyl-2-(5Z,8Z,11Z,14Z)-eicosatetraenoyl-sn-glycero-3-phospho-1D-myo-inositol 4,5-bisphosphate + ATP = 1-octadecanoyl-2-(5Z,8Z,11Z,14Z-eicosatetraenoyl)-sn-glycero-3-phospho-(1D-myo-inositol 3,4,5-triphosphate) + ADP + H(+) [RHEA:43396]
  1,2-dioctanoyl-sn-glycero-3-phospho-(1D-myo-inositol-4,5-bisphosphate) + ATP = 1,2-dioctanoyl-sn-glycero-3-phospho-(1D-myo-inositol-3,4,5-trisphosphate) + ADP + H(+) [RHEA:55632]
Member: phosphatidylinositol-4,5-bisphosphate 3-kinase (EC 2.7.1.153); non-specific serine/threonine protein kinase (EC 2.7.11.1). Genes: PIK3CB (A0A8D2KFR4)
  a 1,2-diacyl-sn-glycero-3-phospho-(1D-myo-inositol-4,5-bisphosphate) + ATP = a 1,2-diacyl-sn-glycero-3-phospho-(1D-myo-inositol-3,4,5-trisphosphate) + ADP + H(+) [RHEA:21292]
  L-seryl-[protein] + ATP = O-phospho-L-seryl-[protein] + ADP + H(+) [RHEA:17989]
  1-octadecanoyl-2-(5Z,8Z,11Z,14Z)-eicosatetraenoyl-sn-glycero-3-phospho-1D-myo-inositol 4,5-bisphosphate + ATP = 1-octadecanoyl-2-(5Z,8Z,11Z,14Z-eicosatetraenoyl)-sn-glycero-3-phospho-(1D-myo-inositol 3,4,5-triphosphate) + ADP + H(+) [RHEA:43396]
Member: phosphatidylinositol-4,5-bisphosphate 3-kinase (EC 2.7.1.153); phosphatidylinositol 3-kinase (EC 2.7.1.137). Genes: ENSUPAG00010001844.1 (A0A8D2KC49)
  a 1,2-diacyl-sn-glycero-3-phospho-(1D-myo-inositol-4,5-bisphosphate) + ATP = a 1,2-diacyl-sn-glycero-3-phospho-(1D-myo-inositol-3,4,5-trisphosphate) + ADP + H(+) [RHEA:21292]
  1-octadecanoyl-2-(5Z,8Z,11Z,14Z)-eicosatetraenoyl-sn-glycero-3-phospho-1D-myo-inositol 4,5-bisphosphate + ATP = 1-octadecanoyl-2-(5Z,8Z,11Z,14Z-eicosatetraenoyl)-sn-glycero-3-phospho-(1D-myo-inositol 3,4,5-triphosphate) + ADP + H(+) [RHEA:43396]
  a 1,2-diacyl-sn-glycero-3-phospho-(1D-myo-inositol) + ATP = a 1,2-diacyl-sn-glycero-3-phospho-(1D-myo-inositol-3-phosphate) + ADP + H(+) [RHEA:12709]
